One subsystem of EMBL GEMs Thiothrix disciformis DSM 14473, a genome-scale metabolic model of Thiothrix disciformis DSM 14473: 15 reactions and 16 genes.
The model file names no subsystems; reactions are grouped by the subsystem or pathway that their identifiers have in BiGG, VMH, KEGG or MetaCyc, so a group may be only a fragment of its pathway.

- Allantoate + H2O <=> (-)-Ureidoglycolate + Urea in the cytosol. Allantoate amidinohydrolase  reversible (EC 3.5.3.4), encoded by WP_020396372.1.
- ATP + Alpha-D-Ribose 5-phosphate <=> AMP + H+ + 5-Phospho-alpha-D-ribose 1-diphosphate in the cytosol. Phosphoribosylpyrophosphate synthetase (EC 2.7.6.1), encoded by WP_020395943.1.
- ATP + 5-Phospho-alpha-D-ribose 1-diphosphate => Diphosphate + 1-(5-Phosphoribosyl)-ATP in the cytosol. ATP phosphoribosyltransferase (EC 2.4.2.17), no gene assigned.
- H2O + 1-(5-Phosphoribosyl)-ATP => H+ + Diphosphate + 1-(5-Phosphoribosyl)-AMP in the cytosol. Phosphoribosyl-ATP pyrophosphatase (EC 3.6.1.31), encoded by WP_020393596.1 or WP_020394744.1.
- H2O + 1-(5-Phosphoribosyl)-AMP => 1-(5-Phosphoribosyl)-5-[(5-phosphoribosylamino)methylideneamino]imidazole-4-carboxamide in the cytosol. Phosphoribosyl-AMP cyclohydrolase (EC 3.5.4.19), encoded by WP_020394744.1.
- 1-(5-Phosphoribosyl)-5-[(5-phosphoribosylamino)methylideneamino]imidazole-4-carboxamide <=> 5-[(5-phospho-1-deoxyribulos-1-ylamino)methylideneamino]-1-(5-phosphoribosyl)imidazole-4-carboxamide in the cytosol. 1-(5-phosphoribosyl)-5-[(5-phosphoribosylamino)methylideneamino)imidazole-4-carboxamide isomerase (EC 5.3.1.16), encoded by WP_020394851.1.
- L-Glutamine + 5-[(5-phospho-1-deoxyribulos-1-ylamino)methylideneamino]-1-(5-phosphoribosyl)imidazole-4-carboxamide => 5-Amino-1-(5-Phospho-D-ribosyl)imidazole-4-carboxamide + D-erythro-1-(Imidazol-4-yl)glycerol 3-phosphate + L-Glutamate + H+ in the cytosol. Imidazole-glycerol-3-phosphate synthase (EC 4.1.3.-), encoded by WP_020393662.1 and WP_020394852.1.
- D-erythro-1-(Imidazol-4-yl)glycerol 3-phosphate => H2O + 3-(Imidazol-4-yl)-2-oxopropyl phosphate in the cytosol. Imidazoleglycerol-phosphate dehydratase (EC 4.2.1.19), encoded by WP_026154710.1.
- L-Glutamate + 3-(Imidazol-4-yl)-2-oxopropyl phosphate => 2-Oxoglutarate + L-Histidinol phosphate in the cytosol. Histidinol-phosphate transaminase (EC 2.6.1.9), encoded by WP_026154720.1.
- H2O + L-Histidinol phosphate => L-Histidinol + Phosphate in the cytosol. Histidinol-phosphatase (EC 3.1.3.15), encoded by WP_020396040.1.
- H2O + L-Histidinol + 2 NAD+ => 3 H+ + L-Histidine + 2 NADH in the cytosol. Histidinol dehydrogenase (EC 1.1.1.23), encoded by WP_020395496.1.
- L-Histidine => Ammonium + Urocanate in the cytosol. Histidase r (EC 4.3.1.3), encoded by WP_020396849.1.
- H2O + Urocanate => 4-Imidazolone-5-propanoate in the cytosol. Urocanase (EC 4.2.1.49), encoded by WP_020395467.1 or WP_020396850.1.
- H2O + 4-Imidazolone-5-propanoate => H+ + N-Formimidoyl-L-glutamate in the cytosol. Imidazolonepropionase (EC 3.5.2.7), encoded by WP_020396852.1.
- H+ + H2O + N-Formimidoyl-L-glutamate => L-Glutamate + Formamide in the cytosol. Formimidoylglutamase (EC 3.5.3.8), encoded by WP_020396851.1.

Subsystem: Histidine metabolism